Lipid metabolism > glycerolipid biosynthesis > triacylglycerol > phospholipid:diacylglycerol acyltransferase activities
Elaeis guineensis, MapMan bin assignment (PLAZA 5.0)

Identifier: 5.2.3.2
Parent bin: Lipid metabolism > glycerolipid biosynthesis > triacylglycerol
Child terms with annotated genes: Lipid metabolism > glycerolipid biosynthesis > triacylglycerol > phospholipid:diacylglycerol acyltransferase activities > phospholipid:diacylglycerol acyltransferase (PDAT) (1)

Lipid metabolism > glycerolipid biosynthesis > triacylglycerol > phospholipid:diacylglycerol acyltransferase activities > phospholipid:diacylglycerol acyltransferase (PDAT) (1):
p5.00_sc00100_p0006
